DDX28: predicted functional interactions
Reactome functional interaction network. Organism: Homo sapiens.

- DDX28 has a predicted functional interaction (classifier score) with C1QBP (0.89), DDX51 (0.88).